Adenosylcobalamin biosynthesis in Rubripirellula tenax

Class: Cofactor biosynthesis. Proteins placed by automatic annotation (unreviewed entries).

Sub-pathway: adenosylcobalamin from cob(II)yrinate a,c-diamide
Step 2 of 7: corrinoid adenosyltransferase (EC 2.5.1.17). Genes: yvqK (Poly51_21140, A0A5C6FH29)
  2 cob(II)yrinate a,c diamide + reduced [electron-transfer flavoprotein] + 2 ATP = 2 adenosylcob(III)yrinate a,c-diamide + 2 triphosphate + oxidized [electron-transfer flavoprotein] + 3 H(+) [RHEA:11528]
  2 cob(II)alamin + reduced [electron-transfer flavoprotein] + 2 ATP = 2 adenosylcob(III)alamin + 2 triphosphate + oxidized [electron-transfer flavoprotein] + 3 H(+) [RHEA:28671]
